Organism: Stakelama pacifica. Proteins placed by automatic annotation (unreviewed entries).

Member: dTDP-4-dehydrorhamnose 3,5-epimerase (EC 5.1.3.13). Genes: EV664_11226 (A0A4R6FEL3), EV664_11244 (A0A4R6FGL3)
  dTDP-4-dehydro-6-deoxy-alpha-D-glucose = dTDP-4-dehydro-beta-L-rhamnose [RHEA:16969]
Member: dTDP-4-dehydrorhamnose reductase (EC 1.1.1.133). Genes: EV664_11224 (A0A4R6FGJ9)
  dTDP-beta-L-rhamnose + NADP(+) = dTDP-4-dehydro-beta-L-rhamnose + NADPH + H(+) [RHEA:21796]

Pathway: dTDP-L-rhamnose biosynthesis (carbohydrate biosynthesis) in Stakelama pacifica.
